Ergot alkaloid biosynthesis in Neurospora tetrasperma FGSC 2508

Class: Alkaloid biosynthesis. Proteins placed by automatic annotation (unreviewed entries).

Other members. Genes: NEUTE1DRAFT_88881 (F8MYR1)
